Chorismate biosynthesis in Vibrio vulnificus CMCP6

Class: Metabolic intermediate biosynthesis. Proteins placed by automatic annotation (unreviewed entries).

Sub-pathway: chorismate from D-erythrose 4-phosphate and phosphoenolpyruvate
Step 1 of 7: 3-deoxy-7-phosphoheptulonate synthase (EC 2.5.1.54). Genes: VV2_0558 (A0A3Q0KYD0), VV2_0833 (A0A3Q0KZ31), VV1_0495 (A0A3Q0L250), VV1_2654 (A0A3Q0L680)
  D-erythrose 4-phosphate + phosphoenolpyruvate + H2O = 7-phospho-2-dehydro-3-deoxy-D-arabino-heptonate + phosphate [RHEA:14717]
Step 6 of 7: 3-phosphoshikimate 1-carboxyvinyltransferase (EC 2.5.1.19). Genes: aroA (VV1_2127, A0A3Q0L525)
  3-phosphoshikimate + phosphoenolpyruvate = 5-O-(1-carboxyvinyl)-3-phosphoshikimate + phosphate [RHEA:21256]
